One subsystem of EMBL GEMs Nesterenkonia alba DSM 19423, a genome-scale metabolic model of Nesterenkonia alba DSM 19423: 4 reactions and 3 genes.
The model file names no subsystems; reactions are grouped by the subsystem or pathway that their identifiers have in BiGG, VMH, KEGG or MetaCyc, so a group may be only a fragment of its pathway.

reaction | equation | compartment | EC | gene rule | PMID
FMNH2 dependent monooxygenase | Reduced FMN + O2 + Taurine -> Aminoacetaldehyde + FMN + H+ + H2O + Sulfite | cytosol | - | - | -
Aminoacetaldehyde oxidation | Aminoacetaldehyde + H2O + NAD+ -> Glycine + 2 H+ + NADH | cytosol | - | WP_022872583.1 | -
MSHAMID | H2O + Bimane conjugated mycothiol (mtb) -> 1D-myo-inositol 2-deoxy-D-glucopyranoside + Acetyl-cystine-bimane | cytosol | - | WP_051130843.1 | -
Mycothiol synthase | Acetyl-CoA + Cys-1D-myo-inositol 2-deoxy-D-glucopyranoside -> CoA + Mycothiol (reduced) | cytosol | - | WP_022873781.1 | -

Genes: WP_022872583.1, WP_051130843.1, WP_022873781.1

Subsystem: Sulfur metabolism